Organism: Halolactibacillus alkaliphilus. Proteins placed by automatic annotation (unreviewed entries).

Sub-pathway: IMP from 5-formamido-1-(5-phospho-D-ribosyl)imidazole-4-carboxamide
Step 1 of 1: IMP cyclohydrolase (EC 3.5.4.10); phosphoribosylaminoimidazolecarboxamide formyltransferase (EC 2.1.2.3). Genes: purH (HAL01_16480, A0A511X2L9)
  IMP + H2O = 5-formamido-1-(5-phospho-D-ribosyl)imidazole-4-carboxamide [RHEA:18445]
  (6R)-10-formyltetrahydrofolate + 5-amino-1-(5-phospho-beta-D-ribosyl)imidazole-4-carboxamide = 5-formamido-1-(5-phospho-D-ribosyl)imidazole-4-carboxamide + (6S)-5,6,7,8-tetrahydrofolate [RHEA:22192]

Sub-pathway: N(1)-(5-phospho-D-ribosyl)glycinamide from 5-phospho-alpha-D-ribose 1-diphosphate
Step 1 of 2: amidophosphoribosyltransferase (EC 2.4.2.14). Genes: purF (HAL01_16450, A0A511X2N5)
  5-phospho-beta-D-ribosylamine + L-glutamate + diphosphate = 5-phospho-alpha-D-ribose 1-diphosphate + L-glutamine + H2O [RHEA:14905]
Step 2 of 2: phosphoribosylamine--glycine ligase (EC 6.3.4.13). Genes: purD (HAL01_16490, A0A511X2M1)
  5-phospho-beta-D-ribosylamine + glycine + ATP = N(1)-(5-phospho-beta-D-ribosyl)glycinamide + ADP + phosphate + H(+) [RHEA:17453]

Sub-pathway: N(2)-formyl-N(1)-(5-phospho-D-ribosyl)glycinamide from N(1)-(5-phospho-D-ribosyl)glycinamide (10-formyl THF route)
Step 1 of 1: phosphoribosylglycinamide formyltransferase 1 (EC 2.1.2.2). Genes: purN (HAL01_16470, A0A511X2L6)
  N(1)-(5-phospho-beta-D-ribosyl)glycinamide + (6R)-10-formyltetrahydrofolate = N(2)-formyl-N(1)-(5-phospho-beta-D-ribosyl)glycinamide + (6S)-5,6,7,8-tetrahydrofolate + H(+) [RHEA:15053]

Sub-pathway: 5-amino-1-(5-phospho-D-ribosyl)imidazole from N(2)-formyl-N(1)-(5-phospho-D-ribosyl)glycinamide
Step 1 of 2: phosphoribosylformylglycinamidine synthase (EC 6.3.5.3). Genes: purL (HAL01_16440, A0A511X2K1), purS (HAL01_16420, A0A511X2L3)
  N(2)-formyl-N(1)-(5-phospho-beta-D-ribosyl)glycinamide + L-glutamine + ATP + H2O = 2-formamido-N(1)-(5-O-phospho-beta-D-ribosyl)acetamidine + L-glutamate + ADP + phosphate + H(+) [RHEA:17129]
Step 1 of 2: phosphoribosylformylglycinamidine synthase (EC 6.3.5.3); glutaminase (EC 3.5.1.2). Genes: purQ (HAL01_16430, A0A511X2K6)
  N(2)-formyl-N(1)-(5-phospho-beta-D-ribosyl)glycinamide + L-glutamine + ATP + H2O = 2-formamido-N(1)-(5-O-phospho-beta-D-ribosyl)acetamidine + L-glutamate + ADP + phosphate + H(+) [RHEA:17129]
  L-glutamine + H2O = L-glutamate + NH4(+) [RHEA:15889]
Step 2 of 2: phosphoribosylformylglycinamidine cyclo-ligase (EC 6.3.3.1). Genes: purM (HAL01_16460, A0A511X2K8)
  2-formamido-N(1)-(5-O-phospho-beta-D-ribosyl)acetamidine + ATP = 5-amino-1-(5-phospho-beta-D-ribosyl)imidazole + ADP + phosphate + H(+) [RHEA:23032]

Sub-pathway: 5-amino-1-(5-phospho-D-ribosyl)imidazole-4-carboxylate from 5-amino-1-(5-phospho-D-ribosyl)imidazole (N5-CAIR route)
Step 1 of 2: 5-(carboxyamino)imidazole ribonucleotide synthase (EC 6.3.4.18). Genes: purK (HAL01_16390, A0A511X2L0)
  5-amino-1-(5-phospho-beta-D-ribosyl)imidazole + hydrogencarbonate + ATP = 5-carboxyamino-1-(5-phospho-D-ribosyl)imidazole + ADP + phosphate + 2 H(+) [RHEA:19317]
Step 2 of 2: 5-(carboxyamino)imidazole ribonucleotide mutase (EC 5.4.99.18). Genes: purE (HAL01_16380, A0A511X2L2)
  5-carboxyamino-1-(5-phospho-D-ribosyl)imidazole + H(+) = 5-amino-1-(5-phospho-D-ribosyl)imidazole-4-carboxylate [RHEA:13193]

Sub-pathway: 5-amino-1-(5-phospho-D-ribosyl)imidazole-4-carboxamide from 5-amino-1-(5-phospho-D-ribosyl)imidazole-4-carboxylate
Step 1 of 2: phosphoribosylaminoimidazolesuccinocarboxamide synthase (EC 6.3.2.6). Genes: purC (HAL01_16410, A0A511X2J5), HAL01_23960 (A0A511X4R0)
  5-amino-1-(5-phospho-D-ribosyl)imidazole-4-carboxylate + L-aspartate + ATP = (2S)-2-[5-amino-1-(5-phospho-beta-D-ribosyl)imidazole-4-carboxamido]succinate + ADP + phosphate + 2 H(+) [RHEA:22628]
Step 2 of 2: adenylosuccinate lyase (EC 4.3.2.2). Genes: purB (HAL01_16400, A0A511X2K4)
  (2S)-2-[5-amino-1-(5-phospho-beta-D-ribosyl)imidazole-4-carboxamido]succinate = 5-amino-1-(5-phospho-beta-D-ribosyl)imidazole-4-carboxamide + fumarate [RHEA:23920]
  N(6)-(1,2-dicarboxyethyl)-AMP = fumarate + AMP [RHEA:16853]

Pathway: IMP biosynthesis via de novo pathway (purine metabolism) in Halolactibacillus alkaliphilus.
